Pathway: Carbon fixation in photosynthetic organisms - Pusillimonas sp. T7-7
KEGG pathway put00710
Organism: Pusillimonas sp. T7-7 (Prokaryotes > Bacteria > Betaproteobacteria > Pusillimonas)
Genes are placed on KEGG's reference pathway by orthology. The organism may not use every step.
Only part of this genome's gene assignments is listed here.
Class: Metabolism > Energy metabolism

## CAM (Crassulacean acid metabolism), dark (module M00168, complete in this genome)
1. Phosphoenolpyruvate + CO2 => Oxaloacetate. Orthophosphate + Oxaloacetate <=> H2O + Phosphoenolpyruvate + CO2 (R00345, EC 4.1.1.31). Catalysed by phosphoenolpyruvate carboxylase: PT7_3476.
2. Oxaloacetate => (S)-Malate. (S)-Malate + NAD+ <=> Oxaloacetate + NADH + H+ (R00342, EC 1.1.1.37). Catalysed by malate dehydrogenase: PT7_0418.

## Reductive pentose phosphate cycle (Calvin cycle) (module M00165, partly present)
1. CO2 + D-Ribulose 1,5-bisphosphate => 3-Phospho-D-glycerate. Reaction R00024.
2. 3-Phospho-D-glycerate => 3-Phospho-D-glyceroyl phosphate. ATP + 3-Phospho-D-glycerate <=> ADP + 3-Phospho-D-glyceroyl phosphate (R01512, EC 2.7.2.3). Catalysed by phosphoglycerate kinase: PT7_2048.
3. 3-Phospho-D-glyceroyl phosphate => D-Glyceraldehyde 3-phosphate. D-Glyceraldehyde 3-phosphate + Orthophosphate + NAD+ <=> 3-Phospho-D-glyceroyl phosphate + NADH + H+ (R01061, EC 1.2.1.12). Catalysed by glyceraldehyde 3-phosphate dehydrogenase (phosphorylating): PT7_2049.
4. D-Glyceraldehyde 3-phosphate <=> Glycerone phosphate (R01015, EC 5.3.1.1). Catalysed by triosephosphate isomerase (TIM): PT7_1849.
5. D-Glyceraldehyde 3-phosphate + Glycerone phosphate => D-Fructose 1,6-bisphosphate. D-Fructose 1,6-bisphosphate <=> Glycerone phosphate + D-Glyceraldehyde 3-phosphate (R01068, EC 4.1.2.13). Catalysed by fructose-bisphosphate aldolase, class II: PT7_2046.
6. D-Fructose 1,6-bisphosphate => D-Fructose 6-phosphate. D-Fructose 1,6-bisphosphate + H2O <=> D-Fructose 6-phosphate + Orthophosphate (R00762, EC 3.1.3.11). Catalysed by fructose-1,6-bisphosphatase I: PT7_1550.
7. D-Fructose 6-phosphate + D-Glyceraldehyde 3-phosphate <=> D-Erythrose 4-phosphate + D-Xylulose 5-phosphate (R01067, EC 2.2.1.1). Catalysed by transketolase: PT7_3272, PT7_3273.
8. D-Erythrose 4-phosphate + Glycerone phosphate => Sedoheptulose 1,7-bisphosphate. Sedoheptulose 1,7-bisphosphate <=> Glycerone phosphate + D-Erythrose 4-phosphate (R01829, EC 4.1.2.13). Catalysed by fructose-bisphosphate aldolase, class II: PT7_2046.
9. From the product of step 7: D-Erythrose 4-phosphate + D-Fructose 6-phosphate => Sedoheptulose 7-phosphate + D-Glyceraldehyde 3-phosphate. Sedoheptulose 7-phosphate + D-Glyceraldehyde 3-phosphate <=> D-Erythrose 4-phosphate + D-Fructose 6-phosphate (R08575, EC 2.2.1.2). Catalysed by transaldolase: PT7_0098.
10. From the product of step 8: Sedoheptulose 1,7-bisphosphate => Sedoheptulose 7-phosphate. Reaction R01845.
11. Sedoheptulose 7-phosphate + D-Glyceraldehyde 3-phosphate <=> D-Ribose 5-phosphate + D-Xylulose 5-phosphate (R01641, EC 2.2.1.1). Catalysed by transketolase: PT7_3272, PT7_3273.
12. D-Ribose 5-phosphate <=> D-Ribulose 5-phosphate (R01056, EC 5.3.1.6). Catalysed by ribose 5-phosphate isomerase A: PT7_0491.
13. From the product of step 11: D-Xylulose 5-phosphate => D-Ribulose 5-phosphate. D-Ribulose 5-phosphate <=> D-Xylulose 5-phosphate (R01529, EC 5.1.3.1). Catalysed by ribulose-phosphate 3-epimerase: PT7_2531.
14. D-Ribulose 5-phosphate => D-Ribulose 1,5-bisphosphate. Reaction R01523.

## Further reactions
- (S)-Malate <=> Pyruvate + CO2. (S)-Malate + NADP+ <=> Pyruvate + CO2 + NADPH + H+ (R00216, EC 1.1.1.40). Catalysed by malate dehydrogenase (oxaloacetate-decarboxylating)(NADP+): PT7_0428.

## Modules complete in this genome
- CAM (Crassulacean acid metabolism), dark (M00168)
